Pathway: O-Antigen nucleotide sugar biosynthesis - Pseudodesulfovibrio piezophilus
KEGG pathway dpi00541
Organism: Pseudodesulfovibrio piezophilus (Prokaryotes > Bacteria > Thermodesulfobacteriota > Pseudodesulfovibrio)
The steps and any description are KEGG's general ones. This genome's genes are matched to them by orthology.
Class: Metabolism > Glycan biosynthesis and metabolism

[ADP-LDmanHep biosynthesis, sedoheptulose-7P => ADP-LDmanHep (module M00064, complete in this genome)]
1) Sedoheptulose 7-phosphate <=> D-glycero-beta-D-manno-Heptose 7-phosphate (R05645, EC 5.3.1.28). Catalysed by D-sedoheptulose 7-phosphate isomerase: gmhA (BN4_11398), BN4_12057.
2) D-glycero-beta-D-manno-Heptose 7-phosphate => D-glycero-beta-D-manno-Heptose 1,7-bisphosphate. ATP + D-glycero-beta-D-manno-Heptose 7-phosphate <=> ADP + D-glycero-beta-D-manno-Heptose 1,7-bisphosphate (R05646, EC 2.7.1.167). Catalysed by D-glycero-beta-D-manno-heptose-7-phosphate kinase: BN4_12218.
3) D-glycero-beta-D-manno-Heptose 1,7-bisphosphate => D-glycero-beta-D-manno-Heptose 1-phosphate. D-glycero-beta-D-manno-Heptose 1,7-bisphosphate + H2O <=> D-glycero-beta-D-manno-Heptose 1-phosphate + Orthophosphate (R05647, EC 3.1.3.82). Catalysed by D-glycero-D-manno-heptose 1,7-bisphosphate phosphatase: BN4_20437.
4) D-glycero-beta-D-manno-Heptose 1-phosphate => ADP-D-glycero-beta-D-manno-heptose. ATP + D-glycero-beta-D-manno-Heptose 1-phosphate <=> Diphosphate + ADP-D-glycero-beta-D-manno-heptose (R05644, EC 2.7.7.70). Catalysed by D-glycero-beta-D-manno-heptose 1-phosphate adenylyltransferase: BN4_11784.
5) ADP-D-glycero-beta-D-manno-heptose <=> ADP-L-glycero-beta-D-manno-heptose (R05176, EC 5.1.3.20). Catalysed by ADP-L-glycero-D-manno-heptose 6-epimerase: hldD (BN4_11649).

[CMP-KDO biosynthesis, ribulose-5P => CMP-KDO (module M00063, complete in this genome)]
1) D-Ribulose 5-phosphate <=> D-Arabinose 5-phosphate. D-Arabinose 5-phosphate <=> D-Ribulose 5-phosphate (R01530, EC 5.3.1.13). Catalysed by arabinose-5-phosphate isomerase: BN4_10898.
2) D-Arabinose 5-phosphate => 3-Deoxy-D-manno-octulosonate 8-phosphate. 3-Deoxy-D-manno-octulosonate 8-phosphate + Orthophosphate <=> Phosphoenolpyruvate + D-Arabinose 5-phosphate + H2O (R03254, EC 2.5.1.55). Catalysed by 2-dehydro-3-deoxyphosphooctonate aldolase (KDO 8-P synthase): kdsA (BN4_10554).
3) 3-Deoxy-D-manno-octulosonate 8-phosphate => 3-Deoxy-D-manno-octulosonate. 3-Deoxy-D-manno-octulosonate 8-phosphate + H2O <=> 3-Deoxy-D-manno-octulosonate + Orthophosphate (R03350, EC 3.1.3.45). Catalysed by 3-deoxy-D-manno-octulosonate 8-phosphate phosphatase (KDO 8-P phosphatase): kdsC (BN4_10553).
4) 3-Deoxy-D-manno-octulosonate => CMP-3-deoxy-D-manno-octulosonate. CTP + 3-Deoxy-D-manno-octulosonate <=> Diphosphate + CMP-3-deoxy-D-manno-octulosonate (R03351, EC 2.7.7.38). Catalysed by 3-deoxy-manno-octulosonate cytidylyltransferase (CMP-KDO synthetase): kdsB (BN4_20440).

[dTDP-L-Rha biosynthesis, Glc-1P => dTDP-L-Rha (module M00793, complete in this genome)]
1) D-Glucose 1-phosphate => dTDP-glucose. dTTP + D-Glucose 1-phosphate <=> Diphosphate + dTDP-glucose (R02328, EC 2.7.7.24). Catalysed by glucose-1-phosphate thymidylyltransferase: rmlA (BN4_10095).
2) dTDP-glucose => dTDP-4-oxo-6-deoxy-D-glucose. dTDP-glucose <=> dTDP-4-oxo-6-deoxy-D-glucose + H2O (R06513, EC 4.2.1.46). Catalysed by dTDP-glucose 4,6-dehydratase: rmlB (BN4_10127).
3) dTDP-4-oxo-6-deoxy-D-glucose <=> dTDP-4-dehydro-beta-L-rhamnose (R06514, EC 5.1.3.13). Catalysed by dTDP-4-dehydrorhamnose 3,5-epimerase: rfbC (BN4_10617), BN4_12078.
4) dTDP-4-dehydro-beta-L-rhamnose => dTDP-L-rhamnose. dTDP-L-rhamnose + NADP+ <=> dTDP-4-dehydro-beta-L-rhamnose + NADPH + H+ (R02777, EC 1.1.1.133). Catalysed by dTDP-4-dehydrorhamnose reductase: BN4_10126.

[GDP-DDmanHep biosynthesis, sedoheptulose-7P => GDP-DDmanHep (module M01028, partly present)]
1) Sedoheptulose 7-phosphate <=> D-glycero-alpha-D-manno-Heptose 7-phosphate (R09769, EC 5.3.1.28). Catalysed by D-sedoheptulose 7-phosphate isomerase: gmhA, BN4_12057.
2) D-glycero-alpha-D-manno-Heptose 7-phosphate => D-glycero-alpha-D-manno-Heptose 1,7-bisphosphate. D-glycero-alpha-D-manno-Heptose 7-phosphate + ATP <=> D-glycero-alpha-D-manno-Heptose 1,7-bisphosphate + ADP (R09770, EC 2.7.1.168). Catalysed by D-glycero-alpha-D-manno-heptose-7-phosphate kinase: BN4_12080.
3) D-glycero-alpha-D-manno-Heptose 1,7-bisphosphate => D-glycero-alpha-D-manno-Heptose 1-phosphate. D-glycero-alpha-D-manno-Heptose 1,7-bisphosphate + H2O <=> D-glycero-alpha-D-manno-Heptose 1-phosphate + Orthophosphate (R09771, EC 3.1.3.83). Catalysed by D-glycero-D-manno-heptose 1,7-bisphosphate phosphatase: BN4_20437.
4) D-glycero-alpha-D-manno-Heptose 1-phosphate => GDP-D-glycero-alpha-D-manno-heptose. Reaction R09772. No gene is listed for this step.

[UDP-GalNAcA biosynthesis, UDP-GlcNAc => UDP-GalNAcA (module M01036, partly present)]
1) UDP-N-acetyl-alpha-D-glucosamine => UDP-N-acetyl-2-amino-2-deoxy-D-glucuronate. UDP-N-acetyl-alpha-D-glucosamine + 2 NAD+ + H2O <=> UDP-N-acetyl-2-amino-2-deoxy-D-glucuronate + 2 NADH + 2 H+ (R00421, EC 1.1.1.136). Catalysed by UDP-N-acetyl-D-glucosamine/UDP-N-acetyl-D-galactosamine dehydrogenase: capL (BN4_11673).
2) UDP-N-acetyl-2-amino-2-deoxy-D-glucuronate <=> UDP-N-acetyl-D-galactosaminuronic acid. Reaction R08706. No gene is listed for this step.
3) From the substrate of step 1: UDP-N-acetyl-alpha-D-glucosamine => UDP-N-acetyl-D-galactosamine. Reaction R00418. No gene is listed for this step.
4) UDP-N-acetyl-D-galactosamine => UDP-N-acetyl-D-galactosaminuronic acid. UDP-N-acetyl-D-galactosamine + 2 NAD+ + H2O <=> UDP-N-acetyl-D-galactosaminuronic acid + 2 NADH + 2 H+ (R06894, EC 1.1.1.-). Catalysed by UDP-N-acetyl-D-glucosamine/UDP-N-acetyl-D-galactosamine dehydrogenase: capL.

[Further reactions]
UDP-N-acetyl-alpha-D-glucosamine => UDP-2-acetamido-2,6-dideoxy-beta-L-arabino-hexos-4-ulose. UDP-N-acetyl-alpha-D-glucosamine <=> UDP-2-acetamido-2,6-dideoxy-beta-L-arabino-hexos-4-ulose + H2O (R09697, EC 4.2.1.115). Catalysed by UDP-N-acetylglucosamine 4,6-dehydratase: BN4_10061.
UDP-glucose => UDP-glucuronate. UDP-glucose + H2O + 2 NAD+ <=> UDP-glucuronate + 2 NADH + 2 H+ (R00286, EC 1.1.1.22). Catalysed by UDPglucose 6-dehydrogenase: udg (BN4_10478), BN4_12061.
UDP-2-acetamido-2-deoxy-alpha-D-ribo-hex-3-uluronate => UDP-2-acetamido-3-amino-2,3-dideoxy-alpha-D-glucuronate. UDP-2-acetamido-2-deoxy-alpha-D-ribo-hex-3-uluronate + L-Glutamate <=> UDP-2-acetamido-3-amino-2,3-dideoxy-alpha-D-glucuronate + 2-Oxoglutarate (R10141, EC 2.6.1.98). Catalysed by UDP-2-acetamido-2-deoxy-ribo-hexuluronate aminotransferase: degT (BN4_12633).
D-Mannose 1-phosphate <=> GDP-mannose. GTP + D-Mannose 1-phosphate <=> Diphosphate + GDP-mannose (R00885, EC 2.7.7.13). Catalysed by mannose-1-phosphate guanylyltransferase / mannose-6-phosphate isomerase: algA (BN4_10616).
D-Glucose 1-phosphate <=> UDP-glucose. UTP + D-Glucose 1-phosphate <=> Diphosphate + UDP-glucose (R00289, EC 2.7.7.9). Catalysed by UTP--glucose-1-phosphate uridylyltransferase: gtaB (BN4_10837).
N-Acetyl-alpha-D-glucosamine 1-phosphate => UDP-N-acetyl-alpha-D-glucosamine. UTP + N-Acetyl-alpha-D-glucosamine 1-phosphate <=> Diphosphate + UDP-N-acetyl-alpha-D-glucosamine (R00416, EC 2.7.7.23). Catalysed by bifunctional UDP-N-acetylglucosamine pyrophosphorylase / glucosamine-1-phosphate N-acetyltransferase: glmU (BN4_12569).

[Modules complete in this genome]
CMP-KDO biosynthesis, ribulose-5P => CMP-KDO (M00063)
ADP-LDmanHep biosynthesis, sedoheptulose-7P => ADP-LDmanHep (M00064)
dTDP-L-Rha biosynthesis, Glc-1P => dTDP-L-Rha (M00793)
